Glycerophospholipid metabolism in Photorhabdus khanii NC19

Class: Membrane lipid metabolism. Proteins placed by automatic annotation (unreviewed entries).

Member: glycerol-3-phosphate dehydrogenase [NAD(P)(+)] (EC 1.1.1.94); glycerol-3-phosphate dehydrogenase (NAD(+)) (EC 1.1.1.8). Genes: gpsA (PTE_01979, W3V7F8)
  sn-glycerol 3-phosphate + NAD(+) = dihydroxyacetone phosphate + NADH + H(+) [RHEA:11092]
  sn-glycerol 3-phosphate + NADP(+) = dihydroxyacetone phosphate + NADPH + H(+) [RHEA:11096]
